Organism: Fonsecaea multimorphosa CBS 102226. Proteins placed by automatic annotation (unreviewed entries).

Member: adenylyl-sulfate kinase (EC 2.7.1.25); sulfate adenylyltransferase (EC 2.7.7.4). Genes: MET3 (Z520_12086, A0A0D2GRR7)
  adenosine 5'-phosphosulfate + ATP = 3'-phosphoadenylyl sulfate + ADP + H(+) [RHEA:24152]
  sulfate + ATP + H(+) = adenosine 5'-phosphosulfate + diphosphate [RHEA:18133]

Pathway: sulfate assimilation (sulfur metabolism) in Fonsecaea multimorphosa CBS 102226.
